MapMan bin: Nucleotide metabolism > purines > ribonucleotide (RN) anabolism
Species: Magnolia biondii
Database: MapMan bin assignment (PLAZA 5.0)
Identifier: 6.1.1
Parent bin: Nucleotide metabolism > purines
Child terms with annotated genes: Nucleotide metabolism > purines > ribonucleotide (RN) anabolism > phosphoribosyldiphosphate 5-amidotransferase (1); Nucleotide metabolism > purines > ribonucleotide (RN) anabolism > adenylosuccinate synthase (1); Nucleotide metabolism > purines > ribonucleotide (RN) anabolism > glycinamide RN synthetase (GARS) (1); Nucleotide metabolism > purines > ribonucleotide (RN) anabolism > formylglycinamidine RN synthase (1); Nucleotide metabolism > purines > ribonucleotide (RN) anabolism > aminoimidazole RN synthase (1); Nucleotide metabolism > purines > ribonucleotide (RN) anabolism > aminoimidazole RN carboxylase (1); Nucleotide metabolism > purines > ribonucleotide (RN) anabolism > adenylosuccinate lyase (1); Nucleotide metabolism > purines > ribonucleotide (RN) anabolism > bifunctional 5-aminoimidazole-4-carboxamide RN transformylase and IMP cyclohydrolase (1)

Nucleotide metabolism > purines > ribonucleotide (RN) anabolism > phosphoribosyldiphosphate 5-amidotransferase (1):
- MBI13_g04772_MAGBIO

Nucleotide metabolism > purines > ribonucleotide (RN) anabolism > adenylosuccinate synthase (1):
MBI04_g17078_MAGBIO

Nucleotide metabolism > purines > ribonucleotide (RN) anabolism > glycinamide RN synthetase (GARS) (1):
MBI06_g06706_MAGBIO

Nucleotide metabolism > purines > ribonucleotide (RN) anabolism > formylglycinamidine RN synthase (1):
- MBI14_g11677_MAGBIO

Nucleotide metabolism > purines > ribonucleotide (RN) anabolism > aminoimidazole RN synthase (1):
MBI19_g29997_MAGBIO

Nucleotide metabolism > purines > ribonucleotide (RN) anabolism > aminoimidazole RN carboxylase (1):
- MBI12_g21500_MAGBIO

Nucleotide metabolism > purines > ribonucleotide (RN) anabolism > adenylosuccinate lyase (1):
MBI17_g24519_MAGBIO

Nucleotide metabolism > purines > ribonucleotide (RN) anabolism > bifunctional 5-aminoimidazole-4-carboxamide RN transformylase and IMP cyclohydrolase (1):
- MBI14_g44727_MAGBIO
